A KEGG organism pathway
Organism: Niallia sp. Man26 (Prokaryotes > Bacteria > Bacilli > Niallia)
Projected from a reference pathway through KEGG orthologs, so not all of it need apply to this organism.
Only part of this genome's gene assignments is listed here.

Reactions
Isochorismate => 2-Succinyl-5-enolpyruvyl-6-hydroxy-3-cyclohexene-1-carboxylate. Isochorismate + 2-Oxoglutarate <=> 2-Succinyl-5-enolpyruvyl-6-hydroxy-3-cyclohexene-1-carboxylate + CO2 (R08165, EC 2.2.1.9). Catalysed by 2-succinyl-5-enolpyruvyl-6-hydroxy-3-cyclohexene-1-carboxylate synthase: menD (L8T27_015270).
2-Succinyl-5-enolpyruvyl-6-hydroxy-3-cyclohexene-1-carboxylate => (1R,6R)-6-Hydroxy-2-succinylcyclohexa-2,4-diene-1-carboxylate. 2-Succinyl-5-enolpyruvyl-6-hydroxy-3-cyclohexene-1-carboxylate <=> (1R,6R)-6-Hydroxy-2-succinylcyclohexa-2,4-diene-1-carboxylate + Pyruvate (R08166, EC 4.2.99.20). Catalysed by 2-succinyl-6-hydroxy-2,4-cyclohexadiene-1-carboxylate synthase: menH (L8T27_015265).
(1R,6R)-6-Hydroxy-2-succinylcyclohexa-2,4-diene-1-carboxylate => 2-Succinylbenzoate. 2-Succinylbenzoate + H2O <=> (1R,6R)-6-Hydroxy-2-succinylcyclohexa-2,4-diene-1-carboxylate (R04031, EC 4.2.1.113). Catalysed by o-succinylbenzoate synthase: menC (L8T27_013925), menC (L8T27_020900).
2-Succinylbenzoyl-CoA <=> 1,4-Dihydroxy-2-naphthoyl-CoA. 2-Succinylbenzoyl-CoA <=> 1,4-Dihydroxy-2-naphthoyl-CoA + H2O (R07263, EC 4.1.3.36). Catalysed by naphthoate synthase: menB (L8T27_015260).
Phylloquinone => Phylloquinol. Phylloquinone + NADH + H+ <=> Phylloquinol + NAD+ (R03816, EC 1.6.5.2). Catalysed by NAD(P)H dehydrogenase (quinone): wrbA (L8T27_010205).
Menaquinone => Menaquinol. Menaquinone + H+ + NADH <=> Menaquinol + NAD+ (R02964, EC 1.6.5.2). Catalysed by NAD(P)H dehydrogenase (quinone): wrbA.

The pathway described above: Ubiquinone and other terpenoid-quinone biosynthesis - Niallia sp. Man26
KEGG pathway nil00130
Class: Metabolism > Metabolism of cofactors and vitamins

Ubiquinone (UQ), also called coenzyme Q, and plastoquinone (PQ) are electron carriers in oxidative phosphorylation and photosynthesis, respectively. The quinoid nucleus of ubiquinone is derived from the shikimate pathway; 4-hydroxybenzoate is directly formed from chorismate in bacteria, while it can be formed from either chorismate or tyrosine in yeast. The following biosynthesis of terpenoid moiety involves reactions of prenylation, decarboxylation, and three hydroxylations alternating with three methylations. The order of these reactions are somewhat different between bacteria and yeast. Phylloquinone (vitamin K1), menaquinone (vitamin K2), and tocopherol (vitamin E) are fat-soluble vitamins. Phylloquinone is a compound present in all photosynthetic plants serving as a cofactor for photosystem I-mediated electron transport. Menaquinone is an obligatory component of the electron-transfer pathway in bacteria.

Modules complete in this genome
Menaquinone biosynthesis, chorismate (+ polyprenyl-PP) => menaquinol (M00116)
